Organism: Rothia kristinae. Proteins placed by automatic annotation (unreviewed entries).

Member: coproporphyrin ferrochelatase (EC 4.99.1.9). Genes: cpfC (AN277_0204230, A0A199NTZ8)
  Fe-coproporphyrin III + 2 H(+) = coproporphyrin III + Fe(2+) [RHEA:49572]

Pathway: protoheme biosynthesis (porphyrin-containing compound metabolism) in Rothia kristinae.
